# energy homeostasis pathway

Organism: Heterocephalus glaber
Source: Rat Genome Database Pathway Ontology annotations
Evidence codes: ISO sequence orthology

Those pathways involved in the balance between energy uptake and energy expenditure. Disturbance of this equilibrium has been linked to various conditions including obesity.

Genes annotated directly (2):
- Lep (leptin): ISO PMID:12058043; ISO PMID:12079865; ISO PMID:17010638
- Lepr (leptin receptor): ISO PMID:11102451; ISO PMID:12079865; ISO PMID:17010638

Further genes annotated to more specific terms (229):
Sfn, Ywhag, Camkk1, Exoc6, Telo2, Rps6kb2, Map2k2, Lamtor4, Depdc5, Exoc3, Gpd1, Prkag2, Prkaa1, Lamtor1, Nprl2, Raf1, Ppp1ca, Atp5pb, Clip1, Poldip3, Mc3r, Ulk1, Lamtor3, Pam, Ogdh,
Prkcb, Eef2, Cpt1a, Fkbp1a, Irs4, Wdr59, Prkcg, Akt1s1, Ppp1cb, Pik3ca, Ptpra, Prkag3, Rapgef1, Cav1, Atp5f1b, Atp5f1c, Socs1, Fnip2, Sh2b2, Rb1cc1, Prkab2, Grb10, Mapkap1, Camkk2, F2rl2,
Pard6a, Mdh2, Pcsk2, Cycs, Asip, Enpp1, Atp5mc2, Atp5f1e, Ikbkb, Sspo, Mios, Ywhaq, LOC101716905, Sdhb, Atrn, Ptpn11, Grb2, Gnb1, Pld2, Rhoa, Dld, Rheb, Wdr24, Ppp2ca, Fbxw11,
Exoc1, Sorbs1, Pdpk1, Slc7a5, Atp5f1a, Exoc4, Castor1, Rragd, Prkcq, Calm1, Pdha1, Ywhah, Sesn2, Pik3r1, Pdhb, Suclg2, Jak2, Irs1, Ppm1f, Insr, Cxcl8, Map2k1, Ywhae, Tsc1, Mtor,
Ghsr, Pc, Rhoq, Akt2, LOC106010407, Eif4b, Bnip3, Tbc1d7, Rrn3, Eif4ebp1, Idh3b, Srebf1, Rps6kb1, Idh3a, Hras, Uqcrc1, Dok1, Sgk1, Cpe, Prkab1, Prr5, Flcn, Slc37a4, Sdha, Castor2,
Prkci, Sdc1, Atrnl1, Rptor, Prr5l, Rac1, Sdhd, Trip10, Ppargc1a, Cdk2, Suclg1, Ccne1, Rraga, Mrap2, Braf, Sdhc, Pml, Mc4r, Socs7, Sos2, Ptpn1, Stat3, Sucla2, Agrp, Slc2a4,
Prkag1, Pdcd4, Pik3cg, Irs2, Prkacb, Mlst8, Nck2, Exoc2, Nprl3, Calm2, Slc25a4, Ptprf, Mapk3, Eef2k, Pxn, Pomc, Dlst, Gpd2, Sh2b1, Socs3, Strada, Mgrn1, Socs6, Ppm1e, Stk11,
Rragc, Atp5f1d, Rps6ka1, Exoc7, Prkaa2, Sos1, Atg13, Sdc3, Mrap, Fnip1, Pcsk1, Pik3r6, Eif4a1, Lpin1, Dlat, Gapdh, Exoc5, Fh, Lamtor2, Lamtor5, Gng12, Shc1, Foxo3, Mapk1, Idh3g,
Ins, Tsc2, Rasa1, Inpp5d, Pld1, Mc1r, Yy1, Deptor, Mc2r, Adcy2, Ppp1r3d, Ywhab, Ywhaz, Cbl, Aco2, Calm3, Akt1, Rictor, Grb14, Ddit4, Rragb, Nras, Cab39, Mpc1, Tti1,
Ghrl, Prkca, Prkcz, Nck1

Identifier: PW:0000357
Parent terms: is a homeostasis pathway
Child terms with annotated genes: citric acid cycle pathway (21); insulin signaling pathway (64); mTOR signaling pathway (92); altered energy homeostasis pathway (12); leptin system pathway (11); melanocortin system pathway (23); ghrelin system pathway (2); adenosine monophosphate-activated protein kinase (AMPK) signaling pathway (23); oxidative phosphorylation pathway (19)
